Lipid metabolism > fatty acid biosynthesis > citrate shuttle > MPC pyruvate carrier complex > component MPC1
Davidia involucrata, MapMan bin assignment (PLAZA 5.0)

Identifier: 5.1.1.5.1
Parent bin: Lipid metabolism > fatty acid biosynthesis > citrate shuttle > MPC pyruvate carrier complex

Genes assigned to this bin (3):
- Dinv04859
- Dinv11149
- Dinv25677
